Cell cycle organisation > mitosis and meiosis > meiotic recombination > meiotic crossover > class II interference-insensitive crossover pathway > MUS81-dependent pathway
Quercus lobata, MapMan bin assignment (PLAZA 5.0)

Identifier: 13.3.5.5.2.1
Parent bin: Cell cycle organisation > mitosis and meiosis > meiotic recombination > meiotic crossover > class II interference-insensitive crossover pathway
Child terms with annotated genes: Cell cycle organisation > mitosis and meiosis > meiotic recombination > meiotic crossover > class II interference-insensitive crossover pathway > MUS81-dependent pathway > MUS81-EME1 Holliday junction cleavage heterodimer (2)

Cell cycle organisation > mitosis and meiosis > meiotic recombination > meiotic crossover > class II interference-insensitive crossover pathway > MUS81-dependent pathway > MUS81-EME1 Holliday junction cleavage heterodimer (2):
- MUS81 (Restriction endonuclease, type II-like superfamily protein)
- QL06p031408
